Organism: Sorghum bicolor
Source: MapMan bin assignment (PLAZA 5.0)

Genes assigned to this bin (1):
- LOC8077975 (THO complex subunit 7B)

MapMan bin: RNA processing > messenger ribonucleoparticle (mRNP) export > TREX/THO mRNP trafficking complex > THO subcomplex > component THOC7
Identifier: 16.10.1.1.6
Parent bin: RNA processing > messenger ribonucleoparticle (mRNP) export > TREX/THO mRNP trafficking complex > THO subcomplex
